CoA synthesis in Bifidobacterium stercoris ERR1204054
Subsystem of AGORA2 Bifidobacterium stercoris ERR1204054, a genome-scale metabolic model of Bifidobacterium stercoris ERR1204054, version 2.01. It holds 8 reactions and 7 genes.

1. acyl-carrier protein synthase (ACPS1), EC 2.7.8.7
   apoprotein + CoA -> acyl carrier protein + H+ + adenosine 3,5-bismonophosphate(4-)  (cytosol)
   Genes: ERR1204054.contigs.RAST.CDS.1148

2. 2 dehydropantoate 2 reductase (DPRr), EC 1.1.1.169
   2-Dehydropantoate + H+ + NADPH <-> NADP+ + (R)-Pantoate  (cytosol)
   Genes: ERR1204054.contigs.RAST.CDS.936 or ERR1204054.contigs.RAST.CDS.937

3. Pantothenate Kinase (PNTK), EC 2.7.1.33
   ATP + (R)-Pantothenate -> D-4-Phosphopantothenate + ADP + H+  (cytosol)
   Genes: ERR1204054.contigs.RAST.CDS.670

4. Phosphopantothenate-Cysteine Ligase (PPNCL3), EC 6.3.2.-, 6.3.2.5
   D-4-Phosphopantothenate + ATP + L-cysteine -> N-((R)-4-Phosphopantothenoyl)-L-cysteine + AMP + H+ + Diphosphate  (cytosol)
   Genes: ERR1204054.contigs.RAST.CDS.671

5. Phosphopantothenoylcysteine Decarboxylase (PPCDC), EC 4.1.1.36
   N-((R)-4-Phosphopantothenoyl)-L-cysteine + H+ -> CO2 + Pantetheine 4-phosphate  (cytosol)
   Genes: ERR1204054.contigs.RAST.CDS.671 and ERR1204054.contigs.RAST.CDS.671

6. Phosphopantetheine Adenylyltransferase (Ec 2.7.7.3) (PTPAT)
   ATP + H+ + Pantetheine 4-phosphate -> Dephospho-CoA + Diphosphate  (cytosol)
   Genes: ERR1204054.contigs.RAST.CDS.1115

7. Dephospho Coenzyme A Kinase (DPCOAK), EC 2.7.1.24
   ATP + Dephospho-CoA -> ADP + CoA + H+  (cytosol)
   Genes: ERR1204054.contigs.RAST.CDS.1254

8. (R)-4-Phosphopantothenate:L-Cysteine Ligase Ec:6.3.2.5 (r0671)
   D-4-Phosphopantothenate + CTP + L-cysteine -> N-((R)-4-Phosphopantothenoyl)-L-cysteine + CMP + H+ + Diphosphate  (cytosol)
   Genes: ERR1204054.contigs.RAST.CDS.671

Genes: ERR1204054.contigs.RAST.CDS.1148, ERR1204054.contigs.RAST.CDS.1254, ERR1204054.contigs.RAST.CDS.936, ERR1204054.contigs.RAST.CDS.937, ERR1204054.contigs.RAST.CDS.670, ERR1204054.contigs.RAST.CDS.671, ERR1204054.contigs.RAST.CDS.1115